Methylglyoxal degradation in Rubrivivax gelatinosus IL144

Class: Secondary metabolite metabolism. Proteins placed by automatic annotation (unreviewed entries).

Sub-pathway: (R)-lactate from methylglyoxal
Step 1 of 2: lactoylglutathione lyase (EC 4.4.1.5). Genes: gloA (RGE_34450, I0HUU7)
  (R)-S-lactoylglutathione = methylglyoxal + glutathione [RHEA:19069]
Step 2 of 2: hydroxyacylglutathione hydrolase (EC 3.1.2.6). Genes: gloB (RGE_32750, I0HUC7)
  an S-(2-hydroxyacyl)glutathione + H2O = a 2-hydroxy carboxylate + glutathione + H(+) [RHEA:21864]
